Amino Acid Metabolism in Bradyrhizobium erythrophlei MT12
Subsystem of EMBL GEMs Bradyrhizobium erythrophlei MT12, a genome-scale metabolic model of Bradyrhizobium erythrophlei MT12. It holds 7 reactions and 5 genes.
The model file names no subsystems; reactions are grouped by the subsystem or pathway that their identifiers have in BiGG, VMH, KEGG or MetaCyc, so a group may be only a fragment of its pathway.

reaction | equation | compartment | EC | gene rule | PMID
ALAD_L: L-alanine dehydrogenase | L-Alanine + H2O + Nicotinamide adenine dinucleotide => H+ + Nicotinamide adenine dinucleotide - reduced + Ammonium + Pyruvate | cytosol | 1.4.1.1 | WP_092124435.1 | -
CITMS: Citramalate synthase | Acetyl-CoA + H2O + Pyruvate => Coenzyme A + H+ + Citramalate | cytosol | - | WP_092127214.1 | -
CITCIa: Citramalate dehydratase | Citramalate <=> H2O + Citraconate | cytosol | - | - | -
CITCIb: 3-methylmalate hydratase | H2O + Citraconate <=> D-erythro-3-Methylmalate | cytosol | 4.2.1.35 | - | -
3MMD: 3-methylmalate dehydrogenase | Nicotinamide adenine dinucleotide + D-erythro-3-Methylmalate => H+ + Nicotinamide adenine dinucleotide - reduced + 2-methyl-3-oxosuccinate | cytosol | 1.1.1 | WP_092121433.1 | -
MOSDC: 2-methyl-3-oxosuccinate decarboxylation | H+ + 2-methyl-3-oxosuccinate => 2-Oxobutanoate + CO2 | cytosol | 4.1.1.3 | none (spontaneous) | -
ORNTAC: Ornithine transacetylase | N2-Acetyl-L-ornithine + L-Glutamate <=> N-Acetyl-L-glutamate + Ornithine | cytosol | 2.3.1.35 | WP_092120160.1 or WP_092125137.1 | -